CDP-diacylglycerol biosynthesis in Paraburkholderia diazotrophica

Class: Phospholipid metabolism. Proteins placed by automatic annotation (unreviewed entries).

Sub-pathway: CDP-diacylglycerol from sn-glycerol 3-phosphate
Step 3 of 3: phosphatidate cytidylyltransferase (EC 2.7.7.41). Genes: SAMN05192539_1005131 (A0A1H6URP5)
  a 1,2-diacyl-sn-glycero-3-phosphate + CTP + H(+) = a CDP-1,2-diacyl-sn-glycerol + diphosphate [RHEA:16229]
